# Benzoate degradation - Erwinia sorbitola
KEGG pathway erwi00362
Organism: Erwinia sorbitola (Prokaryotes > Bacteria > Enterobacteria > Erwinia)
Projected from a reference pathway through KEGG orthologs, so not all of it need apply to this organism.
Class: Metabolism > Xenobiotics biodegradation and metabolism

[Reactions]
2-Hydroxymuconate <=> gamma-Oxalocrotonate (R03966, EC 5.3.2.6). Catalysed by 4-oxalocrotonate tautomerase: GN242_20805.
3-Oxoadipyl-CoA => Succinyl-CoA + Acetyl-CoA. Succinyl-CoA + Acetyl-CoA <=> CoA + 3-Oxoadipyl-CoA (R00829, EC 2.3.1.16). Catalysed by acetyl-CoA acyltransferase: fadI (GN242_06060), fadA (GN242_19890).
2-Carboxy-2,5-dihydro-5-oxofuran-2-acetate <=> 2-Oxo-2,3-dihydrofuran-5-acetate. 2-Carboxy-2,5-dihydro-5-oxofuran-2-acetate <=> 2-Oxo-2,3-dihydrofuran-5-acetate + CO2 (R03470, EC 4.1.1.44). Catalysed by 4-carboxymuconolactone decarboxylase: GN242_17510, GN242_20820, GN242_21435.
3-Hydroxypimeloyl-CoA => 3-Oxopimeloyl-CoA. 3-Hydroxypimeloyl-CoA + NAD+ <=> 3-Oxopimeloyl-CoA + NADH + H+ (R05305, EC 1.1.1.35). Catalysed by 3-hydroxyacyl-CoA dehydrogenase / enoyl-CoA hydratase / 3-hydroxybutyryl-CoA epimerase: fadJ (GN242_06065); 3-hydroxyacyl-CoA dehydrogenase / enoyl-CoA hydratase / 3-hydroxybutyryl-CoA epimerase / enoyl-CoA isomerase: fadB (GN242_19885).
3-Oxopimeloyl-CoA => Glutaryl-CoA. 3-Oxopimeloyl-CoA + CoA <=> Glutaryl-CoA + Acetyl-CoA (R05586, EC 2.3.1.16). Catalysed by acetyl-CoA acyltransferase: fadI, fadA.
Crotonoyl-CoA => (S)-3-Hydroxybutanoyl-CoA. (S)-3-Hydroxybutanoyl-CoA <=> Crotonoyl-CoA + H2O (R03026, EC 4.2.1.17). Catalysed by 3-hydroxyacyl-CoA dehydrogenase / enoyl-CoA hydratase / 3-hydroxybutyryl-CoA epimerase: fadJ; 3-hydroxyacyl-CoA dehydrogenase / enoyl-CoA hydratase / 3-hydroxybutyryl-CoA epimerase / enoyl-CoA isomerase: fadB.
Acetoacetyl-CoA => Acetyl-CoA. 2 Acetyl-CoA <=> CoA + Acetoacetyl-CoA (R00238, EC 2.3.1.16, 2.3.1.9). Catalysed by acetyl-CoA C-acetyltransferase: GN242_17420, GN242_20825; acetyl-CoA acyltransferase: fadI, fadA.
